Bacillus velezensis SRCM102746

Carbohydrate-active enzymes of this genome, by CAZy family (locus or protein name [GenBank protein]).
Taxonomy ID: 492670
Lineage: cellular organisms; Bacteria; Bacillati; Bacillota; Bacilli; Caryophanales; Bacillaceae; Bacillus; Bacillus subtilis group; Bacillus amyloliquefaciens group
Glycoside Hydrolases (GH) in 41 proteins; GlycosylTransferases (GT) in 41 proteins; Polysaccharide Lyases (PL) in 3 proteins; Carbohydrate Esterases (CE) in 8 proteins; Auxiliary Activitys (AA) in 1 proteins; Carbohydrate-Binding Modules (CBM) in 17 proteins

GH1 (5): C7M24_03806 (GmuD) [QHL95788.1]; C7M24_03854 (BglH) [QHL95836.1]; C7M24_02119 (BglA) [QHL94132.1]; C7M24_00471 (BglC) [QHL92520.1]; C7M24_01364 (LacG) [QHL93378.1]
GH3 (1): C7M24_00336 (NagZ) [QHL92390.1]
GH4 (3): C7M24_03792 (LicH) [QHL95774.1]; C7M24_02943 (MelA) [QHL94952.1]; C7M24_00949 (GlvA) [QHL92984.1]
GH5+CBM3 (1): C7M24_01991 (EglS) [QHL94005.1]
GH11 (1): C7M24_03599 (XynA) [QHL95581.1]
GH13 (3): C7M24_03053 (MalL) [QHL95037.1]; C7M24_00911 (TreA) [QHL92946.1]; C7M24_00422 (YcdG) [QHL92471.1]
GH13+CBM26 (1): C7M24_00440 (AmyE) [QHL92489.1]
GH16 (1): C7M24_03836 (BglS) [QHL95818.1]
GH23 (2): C7M24_02068 [QHL94081.1]; C7M24_01281 (SlT) [QHL93296.1]
GH26 (1): C7M24_03809 (GmuG) [QHL95791.1]
GH30 (2): C7M24_01995 (XynC) [QHL94009.1]; C7M24_02118 [QHL94131.1]
GH32 (3): C7M24_03406 (SacA) [QHL95388.1]; C7M24_03745 (ScrB) [QHL95727.1]; C7M24_00079 (LevB) [QHL92172.1]
GH43 (2): C7M24_03858 (Abn2) [QHL95840.1]; C7M24_02812 (AbnA) [QHL94821.1]
GH43+CBM6 (1): C7M24_01996 (XynD) [QHL94010.1]
GH43+CBM91 (1): C7M24_01912 (XynB) [QHL93926.1]
GH46 (1): C7M24_03199 (CsN) [QHL95183.1]
GH51 (2): C7M24_02780 (Abf2) [QHL94789.1]; C7M24_02803 (AbfA) [QHL94812.1]
GH53 (1): C7M24_01358 (GanB) [QHL93372.1]
GH68 (1): C7M24_00078 (SacB) [QHL92171.1]
GH73 (3): C7M24_03036 (LytG) [QHL95021.1]; C7M24_03516 (LytD) [QHL95498.1]; C7M24_01345 (fragment) [QHL93359.1]
GH126 (1): C7M24_00562 (AdrA) [QHL92611.1]
GH171 (1): C7M24_00335 [QHL92389.1]
GHnc (1): C7M24_00952 (Alge5) [QHL92987.1]
GT1 (3): C7M24_02099 (Oled_2) [QHL94112.1]; C7M24_00713 (TylcV) [QHL92755.1]; C7M24_01377 (Oled_1) [QHL93391.1]
GT2 (15): C7M24_03521 (WbbL) [QHL95503.1]; C7M24_03387 (EpsE) [QHL95370.1]; C7M24_03733 (Spsa_2) [QHL95715.1]; C7M24_03384 (EpsH) [QHL95367.1]; C7M24_03496 (Tuag_1) [QHL95478.1]; C7M24_03512 (Tuag_2) [QHL95494.1]; C7M24_03382 (EpsJ) [QHL95365.1]; C7M24_02143 (Spsa_1) [QHL94156.1]; C7M24_03739 [QHL95721.1]; C7M24_00981 (CsbB) [QHL93016.1]; C7M24_00861 (HyaD) [QHL92896.1]; C7M24_00564 (IcaA) [QHL92613.1]; C7M24_01473 (Suns_2) [QHL93487.1]; C7M24_01445 [QHL93459.1]; C7M24_00868 (Suns_1) [QHL92903.1]
GT4 (7): C7M24_03386 (Epsf_2) [QHL95369.1]; C7M24_03500 (TuaC) [QHL95482.1]; C7M24_02269 (Bsha_2) [QHL94282.1]; C7M24_03388 (EpsD) [QHL95371.1]; C7M24_03495 (TuaH) [QHL95477.1]; C7M24_00064 (Bsha_1) [QHL92157.1]; C7M24_00067 (MshA) [QHL92160.1]
GT8 (1): C7M24_03783 (GspA) [QHL95765.1]
GT26 (1): C7M24_03514 (TagA) [QHL95496.1]
GT28 (2): C7M24_02212 (UgtP) [QHL94225.1]; C7M24_01679 (Murg_1) [QHL93693.1]
GT51 (4): C7M24_03078 (PbpD) [QHL95062.1]; C7M24_02255 (PonA) [QHL94268.1]; C7M24_03685 (PbpG) [QHL95667.1]; C7M24_01154 (PbpF) [QHL93169.1]
GT119 (4): C7M24_03752 (RodA) [QHL95734.1]; C7M24_01678 (Ftsw_2) [QHL93692.1]; C7M24_03590 (Ftsw_3) [QHL95572.1]; C7M24_01641 (Ftsw_1) [QHL93655.1]
GT122 (1): C7M24_03385 (EpsG) [QHL95368.1]
GTnc (3): C7M24_03727 (Murg_2) [QHL95709.1]; C7M24_00862 [QHL92897.1]; C7M24_00860 [QHL92895.1]
PL1 (2): C7M24_03851 (PelB) [QHL95833.1]; C7M24_00878 (PeL) [QHL92913.1]
PL9 (1): C7M24_03465 [QHL95447.1]
CE4 (5): C7M24_02614 (PdaC) [QHL94626.1]; C7M24_01824 (Pdaa_2) [QHL93838.1]; C7M24_00933 (Pdaa_1) [QHL92968.1]; C7M24_00312 (Pgda_1) [QHL92377.1]; C7M24_01108 (Pgda_2) [QHL93123.1]
CE7 (1): C7M24_00454 (CaH) [QHL92503.1]
CE9 (1): C7M24_03446 (NagA) [QHL95428.1]
CE14 (1): C7M24_02270 (Bshb1_2) [QHL94283.1]
AA10 (1): C7M24_01936 (GbpA) [QHL93950.1]
CBM50 (7): C7M24_02733 (SpoviD) [QHL94745.1]; C7M24_02705 (SafA) [QHL94717.1]; C7M24_02326 (EbpS) [QHL94339.1]; C7M24_01437 (XlyA) [QHL93451.1]; C7M24_01398 (CwlA) [QHL93412.1]; C7M24_01558 (Ykud_1) [QHL93572.1]; C7M24_01424 [QHL93438.1]
CBM50+CBM50 (2): C7M24_02074 (Yoch_2) [QHL94087.1]; C7M24_01087 (LytE) [QHL93102.1]
CBM50+CBM50+CBM50+CBM50 (1): C7M24_02098 (CwlS) [QHL94111.1]
CBM50+CBM50+CBM50+CBM50+CBM50 (1): C7M24_01082 (LytF) [QHL93097.1]
CBM50+CBM50+GH18 (2): C7M24_01483 (YdhD) [QHL93497.1]; C7M24_00149 (YaaH) [QHL92236.1]